One subsystem of Path2Models BMID000000140988, a genome-scale metabolic model of Postia placenta (strain ATCC 44394 / Madison 698-R): 8 reactions and 9 genes.
The model assigns no subsystems; reactions are grouped by the KEGG pathway of their KEGG reaction, so a group may be only a fragment of its pathway. Arrows are two-way because the pipeline did not curate directions.

- H2O + gamma-Glutamyl-beta-cyanoalanine <=> H(+) + 3-cyano-L-alaninate + L-glutamate in the intracellular. (5-Glutamyl)-peptide:amino-acid 5-glutamyltransferase (EC 2.3.2.2), encoded by POSPLDRAFT_88597.
- H2O + gamma-glutamyl-beta-aminopropiononitrile <=> β-aminopropionitrile + L-glutamate in the intracellular. gamma-Glutamyl-beta-aminopropiononitrile amidohydrolase (EC 2.3.2.2), encoded by POSPLDRAFT_88597.
- H2O + linamarin <=> beta-D-glucose + 2-hydroxy-2-methylpropanenitrile in the intracellular. RXN-5341.c (EC 3.2.1.21), encoded by POSPLDRAFT_107557 or POSPLDRAFT_109743 or POSPLDRAFT_110739 or POSPLDRAFT_128500 or POSPLDRAFT_45922 or POSPLDRAFT_46915.
- beta-D-glucose + (2R)-2-hydroxy-2-methylbutanenitrile <=> lotaustralin + H2O in the intracellular. RXN-9674.c (EC 3.2.1.21), encoded by POSPLDRAFT_107557 or POSPLDRAFT_109743 or POSPLDRAFT_110739 or POSPLDRAFT_128500 or POSPLDRAFT_45922 or POSPLDRAFT_46915.
- H2O + dhurrin <=> beta-D-glucose + (S)-4-hydroxymandelonitrile in the intracellular. RXN-9588.c (EC 3.2.1.-, 3.2.1.21), encoded by POSPLDRAFT_107557 or POSPLDRAFT_109743 or POSPLDRAFT_110739 or POSPLDRAFT_128500 or POSPLDRAFT_45922 or POSPLDRAFT_46915.
- H2O + (R)-amygdalin <=> (R)-prunasin + D-glucopyranose in the intracellular. amygdalin beta-glucosidase (EC 3.2.1.117, 3.2.1.21), encoded by POSPLDRAFT_107557 or POSPLDRAFT_109743 or POSPLDRAFT_110739 or POSPLDRAFT_128500 or POSPLDRAFT_45922 or POSPLDRAFT_46915.
- H2O + (R)-prunasin <=> mandelonitrile + D-glucopyranose in the intracellular. (R)-Prunasin beta-D-glucohydrolase (EC 3.2.1.118, 3.2.1.21), encoded by POSPLDRAFT_107557 or POSPLDRAFT_109743 or POSPLDRAFT_110739 or POSPLDRAFT_128500 or POSPLDRAFT_45922 or POSPLDRAFT_46915.
- formamide + H2O <=> NH4(+) + formate in the intracellular. Formamide amidohydrolase (EC 3.5.1.49), encoded by POSPLDRAFT_91379 or POSPLDRAFT_95040.

Genes: POSPLDRAFT_88597, POSPLDRAFT_107557, POSPLDRAFT_109743, POSPLDRAFT_110739, POSPLDRAFT_128500, POSPLDRAFT_45922, POSPLDRAFT_46915, POSPLDRAFT_91379, POSPLDRAFT_95040

Subsystem: Cyanoamino acid metabolism